ecHepG2 (ecModels, ecHepG2): Transport, endoplasmic reticular
Organism: Homo sapiens
119 reactions and 17 genes.

1. HMR_7300
   (alpha-D-mannosyl)7-beta-D-mannosyl-diacetylchitobiosyl-L-asparagine, isoform B (protein) [endoplasmic reticulum] -> (alpha-D-mannosyl)7-beta-D-mannosyl-diacetylchitobiosyl-L-asparagine, isoform B (protein) [Golgi apparatus]

2. HMR_7307
   (alpha-D-mannosyl)8-beta-D-mannosyl-diacetylchitobiosyl-L-asparagine (protein) [endoplasmic reticulum] -> (alpha-D-mannosyl)8-beta-D-mannosyl-diacetylchitobiosyl-L-asparagine (protein) [Golgi apparatus]

3. HMR_1269
   10,11-dihydro-LTB4-CoA [cytosol] -> 10,11-dihydro-LTB4-CoA [endoplasmic reticulum]

4. HMR_4860
   inositol [cytosol] -> inositol [endoplasmic reticulum]

5. HMR_4894
   O2 [cytosol] -> O2 [endoplasmic reticulum]

6. HMR_4906
   ADP [endoplasmic reticulum] + ATP [cytosol] -> ADP [cytosol] + ATP [endoplasmic reticulum]

7. HMR_6388
   Pi [endoplasmic reticulum] + PPi [cytosol] -> Pi [cytosol] + PPi [endoplasmic reticulum]

8. HMR_7272
   dolichyl-phosphate-D-mannose [cytosol] -> dolichyl-phosphate-D-mannose [endoplasmic reticulum]

9. HMR_7273
   G00006 [cytosol] -> G00006 [endoplasmic reticulum]

10. HMR_7789
   FADH2 [cytosol] -> FADH2 [endoplasmic reticulum]

11. (reversible)
   O2 [endoplasmic reticulum] -> O2 [cytosol]

12. (reversible)
   Pi [cytosol] + PPi [endoplasmic reticulum] -> Pi [endoplasmic reticulum] + PPi [cytosol]

13. HMR_1593
   7alpha,12alpha-dihydroxycholest-4-en-3-one [cytosol] -> 7alpha,12alpha-dihydroxycholest-4-en-3-one [endoplasmic reticulum]

14. (reversible)
   7alpha,12alpha-dihydroxycholest-4-en-3-one [endoplasmic reticulum] -> 7alpha,12alpha-dihydroxycholest-4-en-3-one [cytosol]

15. HMR_1695
   3alpha,7alpha-dihydroxy-5beta-cholestanate [cytosol] -> 3alpha,7alpha-dihydroxy-5beta-cholestanate [endoplasmic reticulum]

16. (reversible)
   3alpha,7alpha-dihydroxy-5beta-cholestanate [endoplasmic reticulum] -> 3alpha,7alpha-dihydroxy-5beta-cholestanate [cytosol]

17. HMR_1809
   5beta-cholestan-3alpha,7alpha,12alpha-triol [cytosol] -> 5beta-cholestan-3alpha,7alpha,12alpha-triol [endoplasmic reticulum]

18. (reversible)
   5beta-cholestan-3alpha,7alpha,12alpha-triol [endoplasmic reticulum] -> 5beta-cholestan-3alpha,7alpha,12alpha-triol [cytosol]

19. HMR_0461
   PC-LD pool [cytosol] -> PC-LD pool [endoplasmic reticulum]
   Genes: PCTP

20. (reversible)
   PC-LD pool [endoplasmic reticulum] -> PC-LD pool [cytosol]
   Genes: PCTP

21. HMR 0467
   PI pool [cytosol] -> PI pool [endoplasmic reticulum]

22. (reversible)
   PI pool [endoplasmic reticulum] -> PI pool [cytosol]

23. HMR_1035
   GSH [cytosol] -> GSH [endoplasmic reticulum]

24. (reversible)
   GSH [endoplasmic reticulum] -> GSH [cytosol]

25. HMR 1311
   prostaglandin H2 [cytosol] -> prostaglandin H2 [endoplasmic reticulum]

26. (reversible)
   prostaglandin H2 [endoplasmic reticulum] -> prostaglandin H2 [cytosol]

27. HMR_1672
   7alpha-hydroxycholest-4-en-3-one [cytosol] -> 7alpha-hydroxycholest-4-en-3-one [endoplasmic reticulum]

28. (reversible)
   7alpha-hydroxycholest-4-en-3-one [endoplasmic reticulum] -> 7alpha-hydroxycholest-4-en-3-one [cytosol]

29. HMR_2554
   leukotriene B5 [cytosol] -> leukotriene B5 [endoplasmic reticulum]

30. (reversible)
   leukotriene B5 [endoplasmic reticulum] -> leukotriene B5 [cytosol]

31. HMR_4765
   bilirubin [cytosol] -> bilirubin [endoplasmic reticulum]

32. (reversible)
   bilirubin [endoplasmic reticulum] -> bilirubin [cytosol]

33. HMR_4878
   UDP-glucose [cytosol] -> UDP-glucose [endoplasmic reticulum]

34. (reversible)
   UDP-glucose [endoplasmic reticulum] -> UDP-glucose [cytosol]

35. HMR_4880
   UDP-glucuronate [cytosol] + UMP [endoplasmic reticulum] -> UDP-glucuronate [endoplasmic reticulum] + UMP [cytosol]
   Genes: SLC35D1

36. (reversible)
   UDP-glucuronate [endoplasmic reticulum] + UMP [cytosol] -> UDP-glucuronate [cytosol] + UMP [endoplasmic reticulum]
   Genes: SLC35D1

37. HMR_4881
   UDP-N-acetylglucosamine [cytosol] + UMP [endoplasmic reticulum] -> UDP-N-acetylglucosamine [endoplasmic reticulum] + UMP [cytosol]
   Genes: SLC35D2

38. HMR 6385
   UDP-galactose [cytosol] + UMP [endoplasmic reticulum] -> UDP-galactose [endoplasmic reticulum] + UMP [cytosol]
   Genes: SLC35A2

39. HMR_4942
   formate [cytosol] -> formate [endoplasmic reticulum]
   Genes: SLC19A1

40. (reversible)
   formate [endoplasmic reticulum] -> formate [cytosol]
   Genes: SLC19A1

41. HMR_5027
   glucose [cytosol] -> glucose [endoplasmic reticulum]
   Genes: SLC2A1

42. (reversible)
   glucose [endoplasmic reticulum] -> glucose [cytosol]
   Genes: SLC2A1

43. HMR_6386
   glucose-6-phosphate [cytosol] + Pi [endoplasmic reticulum] -> glucose-6-phosphate [endoplasmic reticulum] + Pi [cytosol]
   Genes: SLC37A4

44. (reversible) (No1)
   glucose-6-phosphate [endoplasmic reticulum] + 8.3417e-08 prot_P06744 [extracellular] -> glucose-6-phosphate [cytosol]
   Genes: GPI

45. (No1)
   glucose-6-phosphate [cytosol] + 8.3417e-08 prot_P06744 [extracellular] -> glucose-6-phosphate [endoplasmic reticulum]
   Genes: GPI

46. HMR_6425
   alpha-tocotrienol [cytosol] -> alpha-tocotrienol [endoplasmic reticulum]

47. (reversible)
   alpha-tocotrienol [endoplasmic reticulum] -> alpha-tocotrienol [cytosol]

48. HMR_6440
   gamma-tocotrienol [cytosol] -> gamma-tocotrienol [endoplasmic reticulum]

49. (reversible)
   gamma-tocotrienol [endoplasmic reticulum] -> gamma-tocotrienol [cytosol]

50. HMR_6463
   gamma-tocopherol [cytosol] -> gamma-tocopherol [endoplasmic reticulum]

51. (reversible)
   gamma-tocopherol [endoplasmic reticulum] -> gamma-tocopherol [cytosol]

52. HMR_6475
   alpha-tocopherol [cytosol] -> alpha-tocopherol [endoplasmic reticulum]

53. (reversible)
   alpha-tocopherol [endoplasmic reticulum] -> alpha-tocopherol [cytosol]

54. HMR 6629
   retinol [cytosol] -> retinol [endoplasmic reticulum]

55. (reversible)
   retinol [endoplasmic reticulum] -> retinol [cytosol]

56. HMR_6797
   triiodothyronine [cytosol] -> triiodothyronine [endoplasmic reticulum]

57. (reversible)
   triiodothyronine [endoplasmic reticulum] -> triiodothyronine [cytosol]

58. HMR_7262
   dolichol [cytosol] -> dolichol [endoplasmic reticulum]

59. (reversible)
   dolichol [endoplasmic reticulum] -> dolichol [cytosol]

60. HMR_7649
   estradiol-17beta 3-glucuronide [cytosol] -> estradiol-17beta 3-glucuronide [endoplasmic reticulum]
   Genes: SLCO4A1

61. (reversible)
   estradiol-17beta 3-glucuronide [endoplasmic reticulum] -> estradiol-17beta 3-glucuronide [cytosol]
   Genes: SLCO4A1

62. HMR 7944
   estrone 3-sulfate [cytosol] -> estrone 3-sulfate [endoplasmic reticulum]

63. (reversible)
   estrone 3-sulfate [endoplasmic reticulum] -> estrone 3-sulfate [cytosol]

64. HMR 7947
   pregnenolone sulfate [cytosol] -> pregnenolone sulfate [endoplasmic reticulum]

65. (reversible)
   pregnenolone sulfate [endoplasmic reticulum] -> pregnenolone sulfate [cytosol]

66. HMR 7949
   cholesterol-sulfate [cytosol] -> cholesterol-sulfate [endoplasmic reticulum]

67. (reversible)
   cholesterol-sulfate [endoplasmic reticulum] -> cholesterol-sulfate [cytosol]

68. HMR_7963
   estrone-glucuronide [cytosol] -> estrone-glucuronide [endoplasmic reticulum]

69. (reversible)
   estrone-glucuronide [endoplasmic reticulum] -> estrone-glucuronide [cytosol]

70. HMR_7966
   androsterone-glucuronide [cytosol] -> androsterone-glucuronide [endoplasmic reticulum]

71. (reversible)
   androsterone-glucuronide [endoplasmic reticulum] -> androsterone-glucuronide [cytosol]

72. HMR_7981
   etiocholan-3alpha-ol-17-one 3-glucuronide [cytosol] -> etiocholan-3alpha-ol-17-one 3-glucuronide [endoplasmic reticulum]

73. (reversible)
   etiocholan-3alpha-ol-17-one 3-glucuronide [endoplasmic reticulum] -> etiocholan-3alpha-ol-17-one 3-glucuronide [cytosol]

74. HMR_7983
   estriol [cytosol] -> estriol [endoplasmic reticulum]

75. (reversible)
   estriol [endoplasmic reticulum] -> estriol [cytosol]

76. HMR_7985
   16-glucuronide-estriol [cytosol] -> 16-glucuronide-estriol [endoplasmic reticulum]

77. (reversible)
   16-glucuronide-estriol [endoplasmic reticulum] -> 16-glucuronide-estriol [cytosol]

78. HMR_7989
   5alpha-dihydrotestosterone-glucuronide [cytosol] -> 5alpha-dihydrotestosterone-glucuronide [endoplasmic reticulum]

79. (reversible)
   5alpha-dihydrotestosterone-glucuronide [endoplasmic reticulum] -> 5alpha-dihydrotestosterone-glucuronide [cytosol]

80. HMR_8058
   ebastine [cytosol] -> ebastine [endoplasmic reticulum]

81. (reversible)
   ebastine [endoplasmic reticulum] -> ebastine [cytosol]

82. HMR_8234
   sphingosine-1-phosphate [cytosol] -> sphingosine-1-phosphate [endoplasmic reticulum]

83. (reversible)
   sphingosine-1-phosphate [endoplasmic reticulum] -> sphingosine-1-phosphate [cytosol]

84. HMR_8239
   sphinganine-1-phosphate [cytosol] -> sphinganine-1-phosphate [endoplasmic reticulum]

85. (reversible)
   sphinganine-1-phosphate [endoplasmic reticulum] -> sphinganine-1-phosphate [cytosol]

86. HMR_8594
   androsterone [cytosol] -> androsterone [endoplasmic reticulum]

87. (reversible)
   androsterone [endoplasmic reticulum] -> androsterone [cytosol]

88. HMR_8851
   testosterone glucuronide [cytosol] -> testosterone glucuronide [endoplasmic reticulum]

89. (reversible)
   testosterone glucuronide [endoplasmic reticulum] -> testosterone glucuronide [cytosol]

90. HMR_8915
   leukotriene B4 [cytosol] -> leukotriene B4 [endoplasmic reticulum]

91. (reversible)
   leukotriene B4 [endoplasmic reticulum] -> leukotriene B4 [cytosol]

92. HMR 9177
   etiocholanolone [cytosol] -> etiocholanolone [endoplasmic reticulum]

93. (reversible)
   etiocholanolone [endoplasmic reticulum] -> etiocholanolone [cytosol]

94. HMR_9732
   glycophosphatidylinositol-(GPI)-anchored-protein-precursor [endoplasmic reticulum] -> glycophosphatidylinositol-(GPI)-anchored-protein-precursor [cytosol]

95. (reversible)
   glycophosphatidylinositol-(GPI)-anchored-protein-precursor [cytosol] -> glycophosphatidylinositol-(GPI)-anchored-protein-precursor [endoplasmic reticulum]

96. HMR 0020
   cholesterol-ester pool [cytosol] -> cholesterol-ester pool [endoplasmic reticulum]

97. (reversible)
   cholesterol-ester pool [endoplasmic reticulum] -> cholesterol-ester pool [cytosol]

98. (arm)
   3alpha,7alpha,12alpha-trihydroxy-5beta-cholestanate -> pmet_HMR_1619  (cytosol)
   Genes: SLC27A5 or SLC27A2

99. (No1)
   pmet_HMR_1619 [cytosol] + 0.00017815 prot_Q9Y2P5 [extracellular] -> 3alpha,7alpha,12alpha-trihydroxy-5beta-cholestanate [endoplasmic reticulum]
   Genes: SLC27A5

100. (reversible) (arm)
   3alpha,7alpha,12alpha-trihydroxy-5beta-cholestanate -> pmet_HMR_1619_REV  (endoplasmic reticulum)
   Genes: SLC27A5 or SLC27A2

101. (reversible) (No1)
   0.00017815 prot_Q9Y2P5 [extracellular] + pmet_HMR_1619_REV [endoplasmic reticulum] -> 3alpha,7alpha,12alpha-trihydroxy-5beta-cholestanate [cytosol]
   Genes: SLC27A5

102. (reversible) (No2)
   0.00023148 prot_O14975 [extracellular] + pmet_HMR_1619_REV [endoplasmic reticulum] -> 3alpha,7alpha,12alpha-trihydroxy-5beta-cholestanate [cytosol]
   Genes: SLC27A2

103. (No2)
   0.00023148 prot_O14975 [extracellular] + pmet_HMR_1619 [cytosol] -> 3alpha,7alpha,12alpha-trihydroxy-5beta-cholestanate [endoplasmic reticulum]
   Genes: SLC27A2

104. (arm)
   TAG-LD pool -> pmet_HMR_0664  (cytosol)
   Genes: DAGLA or DAGLB

105. (No1)
   4.2735e-08 prot_Q9Y4D2 [extracellular] + pmet_HMR_0664 [cytosol] -> TAG-LD pool [endoplasmic reticulum]
   Genes: DAGLA

106. (reversible) (arm)
   TAG-LD pool -> pmet_HMR_0664_REV  (endoplasmic reticulum)
   Genes: DAGLA or DAGLB

107. (reversible) (No1)
   4.2735e-08 prot_Q9Y4D2 [extracellular] + pmet_HMR_0664_REV [endoplasmic reticulum] -> TAG-LD pool [cytosol]
   Genes: DAGLA

108. (reversible) (No2)
   4.2735e-08 prot_Q8NCG7 [extracellular] + pmet_HMR_0664_REV [endoplasmic reticulum] -> TAG-LD pool [cytosol]
   Genes: DAGLB

109. (No2)
   4.2735e-08 prot_Q8NCG7 [extracellular] + pmet_HMR_0664 [cytosol] -> TAG-LD pool [endoplasmic reticulum]
   Genes: DAGLB

110. (arm)
   ceramide pool -> pmet_HMR_0730  (cytosol)
   Genes: VAPA or CERT1 or VAPB or CSNK1G2

111. (No1)
   pmet_HMR_0730 [cytosol] + 0.0003268 prot_Q9P0L0 [extracellular] -> ceramide pool [endoplasmic reticulum]
   Genes: VAPA

112. (reversible) (arm)
   ceramide pool -> pmet_HMR_0730_REV  (endoplasmic reticulum)
   Genes: VAPA or CERT1 or VAPB or CSNK1G2

113. (reversible) (No1)
   0.0003268 prot_Q9P0L0 [extracellular] + pmet_HMR_0730_REV [endoplasmic reticulum] -> ceramide pool [cytosol]
   Genes: VAPA

114. (reversible) (No2)
   0.0003268 prot_Q9Y5P4 [extracellular] + pmet_HMR_0730_REV [endoplasmic reticulum] -> ceramide pool [cytosol]
   Genes: CERT1

115. (reversible) (No3)
   0.0003268 prot_O95292 [extracellular] + pmet_HMR_0730_REV [endoplasmic reticulum] -> ceramide pool [cytosol]
   Genes: VAPB

116. (reversible) (No4)
   0.0003268 prot_P78368 [extracellular] + pmet_HMR_0730_REV [endoplasmic reticulum] -> ceramide pool [cytosol]
   Genes: CSNK1G2

117. (No2)
   0.0003268 prot_Q9Y5P4 [extracellular] + pmet_HMR_0730 [cytosol] -> ceramide pool [endoplasmic reticulum]
   Genes: CERT1

118. (No3)
   pmet_HMR_0730 [cytosol] + 0.0003268 prot_O95292 [extracellular] -> ceramide pool [endoplasmic reticulum]
   Genes: VAPB

119. (No4)
   0.0003268 prot_P78368 [extracellular] + pmet_HMR_0730 [cytosol] -> ceramide pool [endoplasmic reticulum]
   Genes: CSNK1G2